Gluconeogenesis in Elusimicrobium minutum Pei191

Genome GCF_000020145.1 (Other_Bacteria); 2 of 6 orthologous groups present.

- PpsA, Phosphoenolpyruvate synthase/pyruvate phosphate dikinase (COG0574; EC 2.7.9.1;EC 2.7.9.2): EMIN_RS01755 (WP_012414518.1, 929 aa)
- PckA, Phosphoenolpyruvate carboxykinase, ATP-dependent (COG1866; EC 4.1.1.49): EMIN_RS03860 (WP_012414918.1, 534 aa)
Not found in this genome: PckG (COG1274), Fbp (COG0158), FbpC (COG3855), SuhB (COG0483)
